Organism: Desulfobotulus alkaliphilus. Proteins placed by automatic annotation (unreviewed entries).

Sub-pathway: 7,8-dihydrofolate from 2-amino-4-hydroxy-6-hydroxymethyl-7,8-dihydropteridine diphosphate and 4-aminobenzoate
Step 1 of 2: dihydropteroate synthase (EC 2.5.1.15). Genes: LZ24_02697 (A0A562RIH4)
  (7,8-dihydropterin-6-yl)methyl diphosphate + 4-aminobenzoate = 7,8-dihydropteroate + diphosphate [RHEA:19949]
Step 2 of 2: tetrahydrofolate synthase (EC 6.3.2.17); dihydrofolate synthase (EC 6.3.2.12). Genes: LZ24_00247 (A0A562S7P5)
  (6S)-5,6,7,8-tetrahydrofolyl-(gamma-L-Glu)(n) + L-glutamate + ATP = (6S)-5,6,7,8-tetrahydrofolyl-(gamma-L-Glu)(n+1) + ADP + phosphate + H(+) [RHEA:10580]
  7,8-dihydropteroate + L-glutamate + ATP = 7,8-dihydrofolate + ADP + phosphate + H(+) [RHEA:23584]
  (6R)-5,10-methylenetetrahydrofolyl-(gamma-L-Glu)(n) + L-glutamate + ATP = (6R)-5,10-methylenetetrahydrofolyl-(gamma-L-Glu)(n+1) + ADP + phosphate + H(+) [RHEA:51912]
  10-formyltetrahydrofolyl-(gamma-L-Glu)(n) + L-glutamate + ATP = 10-formyltetrahydrofolyl-(gamma-L-Glu)(n+1) + ADP + phosphate + H(+) [RHEA:51904]

Not placed at a step:
Other members. Genes: LZ24_00896 (A0A562RZG7)

Pathway: tetrahydrofolate biosynthesis (cofactor biosynthesis) in Desulfobotulus alkaliphilus.
